GMP biosynthesis in Desulfosporosinus youngiae DSM 17734

Class: Purine metabolism. Proteins placed by automatic annotation (unreviewed entries).

Sub-pathway: GMP from XMP (L-Gln route)
Step 1 of 1: GMP synthase (glutamine-hydrolyzing) (EC 6.3.5.2). Genes: guaA (DesyoDRAFT_0611, H5Y1N8)
  XMP + L-glutamine + ATP + H2O = GMP + L-glutamate + AMP + diphosphate + 2 H(+) [RHEA:11680]
